Pathway: Atrazine degradation - Pseudomonas denitrificans (nom. rej.)
KEGG pathway pden00791
Organism: Pseudomonas denitrificans (nom. rej.) (Prokaryotes > Bacteria > other Gammaproteobacteria > Halopseudomonas)
Projected from a reference pathway through KEGG orthologs, so not all of it need apply to this organism.
Class: Metabolism > Xenobiotics biodegradation and metabolism

Reactions
Urea => CO2. Urea + H2O <=> CO2 + 2 Ammonia (R00131, EC 3.5.1.5). Catalysed by urease subunit alpha: ureC (F1C79_20600); urease subunit beta: F1C79_20595; urease subunit gamma: F1C79_20585.
Urea => Urea-1-carboxylate. ATP + Urea + HCO3- <=> ADP + Orthophosphate + Urea-1-carboxylate (R00774, EC 6.3.4.6). Catalysed by urea/guanidine carboxylase: F1C79_31675.
Urea-1-carboxylate => CO2. Urea-1-carboxylate + H2O <=> 2 CO2 + 2 Ammonia (R00005, EC 3.5.1.54). Catalysed by allophanate hydrolase: atzF (F1C79_31670).
Urea => HCO3-. Urea + 2 H2O <=> HCO3- + 2 Ammonia (R13420, EC 3.5.1.5). Catalysed by urease subunit alpha: ureC; urease subunit beta: F1C79_20595; urease subunit gamma: F1C79_20585.
ATP + Guanidine + HCO3- <=> ADP + Orthophosphate + Carboxyguanidine (R13626, EC 6.3.4.26). Catalysed by urea/guanidine carboxylase: F1C79_31675.
Carboxyguanidine + H2O <=> Urea-1-carboxylate + Ammonia (R13628, EC 3.5.1.140). Catalysed by carboxyguanidine deiminase: F1C79_31685; carboxyguanidine deiminase: F1C79_31680.
